Pathway: Nitrogen metabolism - Mycobacterium canettii CIPT 140070017
KEGG pathway mcz00910
Organism: Mycobacterium canettii CIPT 140070017 (Prokaryotes > Bacteria > Actinomycetota > Mycobacterium)
Genes are placed on KEGG's reference pathway by orthology. The organism may not use every step.
Class: Metabolism > Energy metabolism

Dissimilatory nitrate reduction, nitrate => ammonia (module M00530, complete in this genome)
Step 1: Nitrate => Nitrite. Nitrite + Acceptor + H2O <=> Nitrate + Reduced acceptor (R00798, EC 1.7.99.-). Catalysed by nitrate reductase / nitrite oxidoreductase, alpha subunit: narG (BN45_30220), narG (BN45_40230); nitrate reductase / nitrite oxidoreductase, beta subunit: narY (BN45_30221), narH (BN45_40229); nitrate reductase gamma subunit: BN45_30223. Alternatively: Nitrate + Hydroquinone <=> Nitrite + Quinone + H2O (R09497, EC 1.7.5.1). Catalysed by nitrate reductase / nitrite oxidoreductase, alpha subunit: narG; nitrate reductase / nitrite oxidoreductase, beta subunit: narY, narH; nitrate reductase gamma subunit: BN45_30223.
Step 2: Nitrite => Ammonia. Ammonia + 3 NAD+ + 2 H2O <=> Nitrite + 3 NADH + 3 H+ (R00787, EC 1.7.1.15). Catalysed by nitrite reductase (NADH) large subunit: nirB (BN45_10278); nitrite reductase (NADH) small subunit: nirD (BN45_10279).

Further reactions
* Ammonia => L-Glutamine. ATP + L-Glutamate + Ammonia <=> ADP + Orthophosphate + L-Glutamine (R00253, EC 6.3.1.2). Catalysed by glutamine synthetase: glnA (BN45_50144), glnA (BN45_50548), glnA (BN45_50550), glnA (BN45_51258).
* L-Glutamate <=> Ammonia. L-Glutamate + NAD+ + H2O <=> 2-Oxoglutarate + Ammonia + NADH + H+ (R00243, EC 1.4.1.2). Catalysed by glutamate dehydrogenase: gdh (BN45_50860).
* L-Glutamate <=> Ammonia. L-Glutamate + NADP+ + H2O <=> 2-Oxoglutarate + Ammonia + NADPH + H+ (R00248, EC 1.4.1.13). Catalysed by glutamate synthase (NADPH) large chain: gltB (BN45_110235); glutamate synthase (NADPH) small chain: gltD (BN45_110234).
* L-Glutamine => L-Glutamate. 2 L-Glutamate + NADP+ <=> L-Glutamine + 2-Oxoglutarate + NADPH + H+ (R00114, EC 1.4.1.13). Catalysed by glutamate synthase (NADPH) large chain: gltB; glutamate synthase (NADPH) small chain: gltD.
* CO2 => HCO3-. HCO3- + H+ <=> CO2 + H2O (R10092, EC 4.2.1.1). Catalysed by carbonic anhydrase: canB (BN45_100103), BN45_30354, BN45_60310.
* 2-Nitropropane => Nitrite. Ethylnitronate + Oxygen + Reduced FMN <=> Acetaldehyde + Nitrite + FMN + H2O (R00025, EC 1.13.12.16). Catalysed by nitronate monooxygenase: BN45_10026, BN45_51168.

Other genes on the map
* narK (BN45_10287): Putative integral membrane nitrite extrusion protein NarK3 (nitrite facilitator) [K02575]
* narU (BN45_10293): Putative integral membrane nitrite extrusion protein NarU (nitrite facilitator) [K02575]
* narK (BN45_40231): Nitrate/nitrite transporter NarK2 [K02575]
* narK (BN45_50686): Putative nitrite extrusion protein 1 NarK1 (Nitrite Facilitator 1) [K02575]

Modules complete in this genome
* Dissimilatory nitrate reduction, nitrate => ammonia (M00530)
